Pathway: Mismatch repair - Ruficoccus sp. ZRK36
KEGG pathway rufi03430
Organism: Ruficoccus sp. ZRK36 (Prokaryotes > Bacteria > Verrucomicrobiota > Ruficoccus)
Genes are placed on KEGG's reference pathway by orthology. The organism may not use every step.
Only part of this genome's gene assignments is listed here.
Class: Genetic Information Processing > Replication and repair

[Genes]
* ligA (K0V07_02870): DNA ligase (NAD+) [K01972; EC 6.5.1.2]
* dnaE (K0V07_15220): DNA polymerase III subunit alpha [K02337; EC 2.7.7.7]
* dnaN (K0V07_03970): DNA polymerase III subunit beta [K02338; EC 2.7.7.7]
* K0V07_08105: 3'-5' exonuclease [K02342; EC 2.7.7.7]
* ssb (K0V07_13245): single-strand DNA-binding protein [K03111]
* mutS (K0V07_11290): DNA mismatch repair protein MutS [K03555]
* mutL (K0V07_06950): DNA mismatch repair protein MutL [K03572]
* xseA (K0V07_06255): exodeoxyribonuclease VII large subunit [K03601; EC 3.1.11.6]
* xseB (K0V07_02065): exodeoxyribonuclease VII small subunit [K03602; EC 3.1.11.6]
* K0V07_05535: ATP-dependent helicase [K03657; EC 5.6.2.4]
* recJ (K0V07_03280): single-stranded-DNA-specific exonuclease [K07462; EC 3.1.-.-]
